Biosynthesis of unsaturated fatty acids - Leishmania major
KEGG pathway lma01040
Organism: Leishmania major (Eukaryotes > Protists > Euglenozoa > Kinetoplasts)
Genes are placed on KEGG's reference pathway by orthology. The organism may not use every step.
Class: Metabolism > Lipid metabolism

Reactions
- Palmitoyl-CoA => 3-Oxostearoyl-CoA + CO2 + CoA. Malonyl-CoA + Palmitoyl-CoA <=> 3-Oxostearoyl-CoA + CoA + CO2 (R07758, EC 2.3.1.199). Catalysed by elongation of very long chain fatty acids protein 6: ELO1.1 (LMJF_14_0640), ELO1.3 (LMJF_14_0660).
- 3-Oxostearoyl-CoA + NADPH + H+ => NADP+ + 3-Hydroxyoctadecanoyl-CoA. 3-Oxostearoyl-CoA + NADPH + H+ <=> 3-Hydroxyoctadecanoyl-CoA + NADP+ (R07759, EC 1.1.1.330). Catalysed by 17beta-estradiol 17-dehydrogenase / very-long-chain 3-oxoacyl-CoA reductase: LMJF_34_0010.
- 3-Hydroxyoctadecanoyl-CoA => (2E)-Octadecenoyl-CoA. 3-Hydroxyoctadecanoyl-CoA <=> (2E)-Octadecenoyl-CoA + H2O (R07760, EC 4.2.1.134). Catalysed by very-long-chain (3R)-3-hydroxyacyl-CoA dehydratase: LMJF_05_0280.
- NADPH + H+ + (2E)-Octadecenoyl-CoA => Stearoyl-CoA. (2E)-Octadecenoyl-CoA + NADPH + H+ <=> Stearoyl-CoA + NADP+ (R07761, EC 1.3.1.93). Catalysed by very-long-chain enoyl-CoA reductase: EnCR (LMJF_25_1770).
- Stearoyl-CoA => Oleoyl-CoA. Stearoyl-CoA + 2 Ferrocytochrome b5 + Oxygen + 2 H+ <=> Oleoyl-CoA + 2 Ferricytochrome b5 + 2 H2O (R02222, EC 1.14.19.1). Catalysed by stearoyl-CoA desaturase (Delta-9 desaturase): LMJF_24_2250, LMJF_14_0510.
- Links Oleoyl-CoA and Linoleoyl-CoA. Oleoyl-CoA + 2 Ferrocytochrome b5 + Oxygen + 2 H+ <=> Linoleoyl-CoA + 2 Ferricytochrome b5 + 2 H2O (R11043, EC 1.14.19.6). Catalysed by omega-6 fatty acid desaturase / acyl-lipid omega-6 desaturase (Delta-12 desaturase): LMJF_33_3270.
- Palmitoyl-CoA => Palmitoleoyl-CoA. Palmitoyl-CoA + 2 Ferrocytochrome b5 + Oxygen + 2 H+ <=> Palmitoleoyl-CoA + 2 Ferricytochrome b5 + 2 H2O (R12173, EC 1.14.19.1). Catalysed by stearoyl-CoA desaturase (Delta-9 desaturase): LMJF_24_2250, LMJF_14_0510.

Other genes on the map
- LMJF_32_1160: long chain polyunsaturated fatty acid elongation enzyme-like protein [K10249; EC 2.3.1.199]

Modules complete in this genome
- Fatty acid elongation in endoplasmic reticulum (M00415)
